Aminoacyl-tRNA biosynthesis in Methanopyrus kandleri (strain AV19 / DSM 6324 / JCM 9639 / NBRC 100938)
Subsystem of Path2Models BMID000000140883, a genome-scale metabolic model of Methanopyrus kandleri (strain AV19 / DSM 6324 / JCM 9639 / NBRC 100938). It holds 26 reactions and 30 genes.
The model assigns no subsystems; reactions are grouped by the KEGG pathway of their KEGG reaction, so a group may be only a fragment of its pathway. Arrows are two-way because the pipeline did not curate directions.

- H(+) + ATP + L-cysteine zwitterion + tRNA(Cys) <-> diphosphate(3-) + AMP + L-cysteinyl-tRNA(Cys) in the intracellular. L-Cysteine:tRNA(Cys) ligase (AMP-forming) (EC 6.1.1.16), encoded by MK_RS05950 or MK_RS06335.
- hydrogen sulfide + O-Phosphoseryl-tRNA(Cys) <-> phosphate + L-cysteinyl-tRNA(Cys) in the intracellular. O-phospho-L-seryl-tRNACys:hydrogen sulfide 2-aminopropanoate transferase (EC 2.5.1.73), encoded by pscS.
- ATP + L-glutamate + tRNA(Glu) <-> diphosphate(3-) + AMP + L-glutamyl-tRNA(Glu) in the intracellular. L-glutamate:tRNA(Glu) ligase (AMP-forming) (EC 6.1.1.17, 6.1.1.24), encoded by MK_RS04025.
- H2O + ATP + L-glutamine zwitterion + L-glutamyl-tRNA(Glu) <-> 2 H(+) + ADP + L-glutamate + Gln-tRNA(Gln) + phosphate in the intracellular. Glu-tRNA(Gln):L-glutamine amido-ligase(ADP-forming) (EC 6.3.5.7), encoded by gatE or MK_RS01250 or gatC or gatB or gatD.
- H2O + ATP + L-glutamine zwitterion + L-aspartyl-tRNA(Asn) <-> 2 H(+) + ADP + L-glutamate + Asn-tRNA(Asn) + phosphate in the intracellular. Asp-tRNA(Asn):L-glutamine amido-ligase (ADP-forming) (EC 6.3.5.6), encoded by MK_RS01250 or gatC or gatB.
- H(+) + diphosphate(3-) + AMP + L-isoleucyl-tRNA(Ile) <-> L-isoleucine zwitterion + ATP + tRNA(Ile) in the intracellular. L-Isoleucine:tRNA(Ile) ligase (AMP-forming) (EC 6.1.1.5), encoded by ileS.
- H(+) + diphosphate(3-) + AMP + L-histidyl-tRNA(His) <-> L-histidine zwitterion + ATP + tRNA(His) in the intracellular. L-Histidine:tRNA(His) ligase (AMP-forming) (EC 6.1.1.21), encoded by hisS.
- H(+) + diphosphate(3-) + AMP + L-phenylalanyl-tRNA(Phe) <-> ATP + tRNA(Phe) + L-phenylalanine in the intracellular. L-Phenylalanine:tRNA(Ala) ligase (AMP-forming) (EC 6.1.1.20), encoded by pheS or pheT.
- 2 H(+) + diphosphate(3-) + AMP + Arg-tRNA(Arg) <-> ATP + L-argininium(1+) + tRNA(Arg) in the intracellular. L-Arginine:tRNA(Arg) ligase (AMP-forming) (EC 6.1.1.19), encoded by argS.
- H(+) + diphosphate(3-) + AMP + glycyl-tRNA(Gly) <-> glycine + ATP + tRNA(Gly) in the intracellular. glycine:tRNA(Gly) ligase (AMP-forming) (EC 6.1.1.14), encoded by glyS.
- ATP + L-aspartate(1-) + tRNA(Asp) <-> diphosphate(3-) + AMP + L-aspartyl-tRNA(Asn) in the intracellular. L-Aspartate:tRNA(Asp) ligase (AMP-forming) (EC 6.1.1.12, 6.1.1.23), encoded by aspS.
- H(+) + diphosphate(3-) + AMP + L-seryl-tRNA(Ser) <-> ATP + L-serine + tRNA(Ser) in the intracellular. L-Serine:tRNA(Ser) ligase (AMP-forming) (EC 6.1.1.11), encoded by MK_RS07800.
- H(+) + ATP + L-serine + tRNA(Sec) <-> diphosphate(3-) + AMP + L-seryl-tRNA(Sec) in the intracellular. L-serine:tRNASec ligase (AMP-forming) (EC 6.1.1.11), encoded by MK_RS07800.
- H(+) + diphosphate(3-) + AMP + Met-tRNA(Met) <-> ATP + L-methionine zwitterion + tRNA(Met) in the intracellular. L-Methionine:tRNAMet ligase (AMP-forming) (EC 6.1.1.10), encoded by metG.
- H(+) + diphosphate(3-) + AMP + L-valyl-tRNA(Val) <-> L-valine zwitterion + ATP + tRNA(Val) in the intracellular. L-Valine:tRNAVal ligase (AMP-forming) (EC 6.1.1.9), encoded by MK_RS07620.
- H(+) + diphosphate(3-) + AMP + Ala-tRNA(Ala) <-> ATP + L-alanine zwitterion + tRNA(Ala) in the intracellular. L-Alanine:tRNA(Ala) ligase (AMP-forming) (EC 6.1.1.7), encoded by alaS.
- H(+) + ATP + L-lysinium(1+) + MNXM95609 <-> diphosphate(3-) + AMP + L-lysyl-tRNA(Lys) in the intracellular. L-Lysine:tRNALys ligase (AMP-forming) (EC 6.1.1.6), encoded by lysS.
- H(+) + diphosphate(3-) + AMP + Leu-tRNA(Leu) <-> L-leucine zwitterion + ATP + tRNA(Leu) in the intracellular. L-Leucine:tRNA(Leu) ligase (AMP-forming) (EC 6.1.1.4), encoded by leuS.
- H(+) + diphosphate(3-) + AMP + L-threonyl-tRNA(Thr) <-> L-threonine zwitterion + ATP + tRNA(Thr) in the intracellular. L-Threonine:tRNA(Thr) ligase (AMP-forming) (EC 6.1.1.3), encoded by MK_RS02890.
- H(+) + diphosphate(3-) + AMP + L-tryptophyl-tRNA(Trp) <-> ATP + tRNA(Trp) + L-tryptophan zwitterion in the intracellular. L-Tryptophan -tRNA(Trp) ligase (AMP-forming) (EC 6.1.1.2), encoded by MK_RS01840.
- H(+) + diphosphate(3-) + AMP + L-tyrosyl-tRNA(Tyr) <-> ATP + L-tyrosine zwitterion + tRNA(Tyr) in the intracellular. L-Tyrosine:tRNA(Tyr) ligase (AMP-forming) (EC 6.1.1.1), encoded by MK_RS02750.
- H(+) + diphosphate(3-) + AMP + L-prolyl-tRNA(Pro) <-> L-proline + ATP + tRNA(Pro) in the intracellular. L-proline:tRNA(Pro) ligase (AMP-forming) (EC 6.1.1.15), encoded by proS.
- ATP + O-phospho-L-serine + tRNA(Cys) <-> diphosphate(3-) + AMP + O-Phosphoseryl-tRNA(Cys) in the intracellular. O-phospho-L-serine:tRNA(Cys) ligase (AMP-forming) (EC 6.1.1.27), encoded by sepS.
- ATP + L-seryl-tRNA(Sec) <-> O-Phosphoseryl-tRNA(Sec) + ADP in the intracellular. L-seryl-tRNA(Sec) kinase (EC 2.7.1.164), encoded by pstK.
- selenophosphate + H2O + O-Phosphoseryl-tRNA(Sec) <-> 2 phosphate + L-selenocysteinyl-tRNA(Sec) in the intracellular. selenophosphate:O-phospho-L-seryl-tRNA(Sec) selenium transferase (EC 2.9.1.2), encoded by spcS.
- H(+) + phosphate + L-selenocysteinyl-tRNA(Sec) <-> selenophosphate + L-seryl-tRNA(Sec) in the intracellular. selenophosphate:L-seryl-tRNASec selenium transferase (EC 2.9.1.1), encoded by MK_RS03310.

Genes: pstK, spcS, MK_RS03310, MK_RS04025, ileS, hisS, pheS, pheT, argS, MK_RS05950, MK_RS06335, glyS, aspS, MK_RS07800, metG, MK_RS07620, alaS, lysS, leuS, MK_RS02890, MK_RS01840, MK_RS02750, proS, gatE, MK_RS01250, gatC, gatB, gatD, pscS, sepS